Glycogen biosynthesis in Reinekea forsetii

Class: Glycan biosynthesis. Proteins placed by automatic annotation (unreviewed entries).

Member: glucose-1-phosphate adenylyltransferase (EC 2.7.7.27). Genes: glgC (REIFOR_01419, A0A2K8KP64)
  alpha-D-glucose 1-phosphate + ATP + H(+) = ADP-alpha-D-glucose + diphosphate [RHEA:12120]
Member: starch synthase (EC 2.4.1.21). Genes: glgA (REIFOR_01418, A0A2K8KTD9)
  [(1->4)-alpha-D-glucosyl](n) + ADP-alpha-D-glucose = [(1->4)-alpha-D-glucosyl](n+1) + ADP + H(+) [RHEA:18189]
Other members. Genes: glgB (REIFOR_03119, A0A2K8KU27)
